# Phosphotransferase system (PTS) - Alloactinosynnema sp. L-07
KEGG pathway alo02060
Organism: Alloactinosynnema sp. L-07 (Prokaryotes > Bacteria > Actinomycetota > Alloactinosynnema)
Projected from a reference pathway through KEGG orthologs, so not all of it need apply to this organism.
Class: Environmental Information Processing > Membrane transport

[Interactions and regulation (reference wiring, genes placed by orthology)]
* CRK55587 [ptsI] activates CRK55586 [ptsH] by phosphorylation.
* CRK55584 [fruK] is linked to beta-D-Fructose 1,6-bisphosphate (relation type not given).

[Genes]
* CRK55584: 1-phosphofructokinase [K00882; EC 2.7.1.56]
* CRK55586: phosphocarrier protein HPr [K02784]
* CRK55587: Phosphoenolpyruvate-protein phosphotransferase of PTS system [K08483; EC 2.7.3.9]
